Aminoacyl-tRNA biosynthesis - Methyloprofundus sp. INp10_methR40d
KEGG pathway mein00970
Organism: Methyloprofundus sp. INp10_methR40d (Prokaryotes > Bacteria > other Gammaproteobacteria > Methyloprofundus)
Derived from the reference map by orthology, which does not show that the pathway is active here.
Class: Genetic Information Processing > Translation

[Reactions]
- L-Tyrosine => L-Tyrosyl-tRNA(Tyr). ATP + L-Tyrosine + tRNA(Tyr) <=> AMP + Diphosphate + L-Tyrosyl-tRNA(Tyr) (R02918, EC 6.1.1.1). Catalysed by tyrosyl-tRNA synthetase: methR_P3342.
- L-Alanine => L-Alanyl-tRNA. ATP + L-Alanine + tRNA(Ala) <=> AMP + Diphosphate + L-Alanyl-tRNA (R03038, EC 6.1.1.7). Catalysed by alanyl-tRNA synthetase: methR_P2931.
- L-Arginine => L-Arginyl-tRNA(Arg). ATP + L-Arginine + tRNA(Arg) <=> AMP + Diphosphate + L-Arginyl-tRNA(Arg) (R03646, EC 6.1.1.19). Catalysed by arginyl-tRNA synthetase: methR_P3785.
- L-Asparaginyl-tRNA(Asn) => L-Aspartyl-tRNA(Asn). L-Asparaginyl-tRNA(Asn) + L-Glutamate + Orthophosphate + ADP <=> L-Aspartyl-tRNA(Asn) + L-Glutamine + ATP + H2O (R04212, EC 6.3.5.6). Catalysed by aspartyl-tRNA(Asn)/glutamyl-tRNA(Gln) amidotransferase subunit A: methR_P2690; aspartyl-tRNA(Asn)/glutamyl-tRNA(Gln) amidotransferase subunit B: methR_P2691; aspartyl-tRNA(Asn)/glutamyl-tRNA(Gln) amidotransferase subunit C: methR_P2689.
- L-Cysteine => L-Cysteinyl-tRNA(Cys). ATP + L-Cysteine + tRNA(Cys) <=> AMP + Diphosphate + L-Cysteinyl-tRNA(Cys) (R03650, EC 6.1.1.16). Catalysed by cysteinyl-tRNA synthetase: methR_P2204.
- L-Glutamine => Glutaminyl-tRNA. ATP + L-Glutamine + tRNA(Gln) <=> AMP + Diphosphate + Glutaminyl-tRNA (R03652, EC 6.1.1.18). Catalysed by glutaminyl-tRNA synthetase: methR_P1552.
- Glutaminyl-tRNA => L-Glutamyl-tRNA(Gln). Glutaminyl-tRNA + L-Glutamate + Orthophosphate + ADP <=> L-Glutamyl-tRNA(Gln) + L-Glutamine + ATP + H2O (R03905, EC 6.3.5.7). Catalysed by aspartyl-tRNA(Asn)/glutamyl-tRNA(Gln) amidotransferase subunit A: methR_P2690; aspartyl-tRNA(Asn)/glutamyl-tRNA(Gln) amidotransferase subunit B: methR_P2691; aspartyl-tRNA(Asn)/glutamyl-tRNA(Gln) amidotransferase subunit C: methR_P2689.
- Glycine => Glycyl-tRNA(Gly). ATP + Glycine + tRNA(Gly) <=> AMP + Diphosphate + Glycyl-tRNA(Gly) (R03654, EC 6.1.1.14). Catalysed by glycyl-tRNA synthetase alpha chain: methR_P0086; glycyl-tRNA synthetase beta chain: methR_P0085.
- L-Histidine => L-Histidyl-tRNA(His). ATP + L-Histidine + tRNA(His) <=> AMP + Diphosphate + L-Histidyl-tRNA(His) (R03655, EC 6.1.1.21). Catalysed by histidyl-tRNA synthetase: methR_P3202.
- L-Isoleucine => L-Isoleucyl-tRNA(Ile). ATP + L-Isoleucine + tRNA(Ile) <=> AMP + Diphosphate + L-Isoleucyl-tRNA(Ile) (R03656, EC 6.1.1.5). Catalysed by isoleucyl-tRNA synthetase: methR_P2410.
- L-Leucine => L-Leucyl-tRNA. ATP + L-Leucine + tRNA(Leu) <=> AMP + Diphosphate + L-Leucyl-tRNA (R03657, EC 6.1.1.4). Catalysed by leucyl-tRNA synthetase: methR_P3332.
- L-Lysine => L-Lysyl-tRNA. ATP + L-Lysine + tRNA(Lys) <=> AMP + Diphosphate + L-Lysyl-tRNA (R03658, EC 6.1.1.6). Catalysed by lysyl-tRNA synthetase, class II: methR_P1396.
- L-Methionine => L-Methionyl-tRNA. ATP + L-Methionine + tRNA(Met) <=> AMP + Diphosphate + L-Methionyl-tRNA (R03659, EC 6.1.1.10). Catalysed by methionyl-tRNA synthetase: methR_P2878.
- L-Methionyl-tRNA + 10-Formyltetrahydrofolate <=> Tetrahydrofolate + N-Formylmethionyl-tRNA (R03940, EC 2.1.2.9). Catalysed by methionyl-tRNA formyltransferase: methR_P2565, methR_P0426.
- L-Phenylalanine => L-Phenylalanyl-tRNA(Phe). ATP + L-Phenylalanine + tRNA(Phe) <=> AMP + Diphosphate + L-Phenylalanyl-tRNA(Phe) (R03660, EC 6.1.1.20). Catalysed by phenylalanyl-tRNA synthetase alpha chain: methR_P0214; phenylalanyl-tRNA synthetase beta chain: methR_P0215.
- L-Proline => L-Prolyl-tRNA(Pro). ATP + L-Proline + tRNA(Pro) <=> AMP + Diphosphate + L-Prolyl-tRNA(Pro) (R03661, EC 6.1.1.15). Catalysed by prolyl-tRNA synthetase: methR_P1287.
- L-Serine => L-Seryl-tRNA(Ser). ATP + L-Serine + tRNA(Ser) <=> AMP + Diphosphate + L-Seryl-tRNA(Ser) (R03662, EC 6.1.1.11). Catalysed by seryl-tRNA synthetase: methR_P2279.
- L-Threonine => L-Threonyl-tRNA(Thr). ATP + L-Threonine + tRNA(Thr) <=> AMP + Diphosphate + L-Threonyl-tRNA(Thr) (R03663, EC 6.1.1.3). Catalysed by threonyl-tRNA synthetase: methR_P0210.
- L-Tryptophan => L-Tryptophanyl-tRNA(Trp). ATP + L-Tryptophan + tRNA(Trp) <=> AMP + Diphosphate + L-Tryptophanyl-tRNA(Trp) (R03664, EC 6.1.1.2). Catalysed by tryptophanyl-tRNA synthetase: methR_P2854.
- L-Valine => L-Valyl-tRNA(Val). ATP + L-Valine + tRNA(Val) <=> AMP + Diphosphate + L-Valyl-tRNA(Val) (R03665, EC 6.1.1.9). Catalysed by valyl-tRNA synthetase: methR_P2436.
- L-Aspartate => L-Aspartyl-tRNA(Asp). tRNA(Asp) + L-Aspartate + ATP <=> L-Aspartyl-tRNA(Asp) + Diphosphate + AMP (R05577, EC 6.1.1.12). Catalysed by aspartyl-tRNA synthetase: methR_P2131.
- L-Glutamate => L-Glutamyl-tRNA(Glu). tRNA(Glu) + L-Glutamate + ATP <=> L-Glutamyl-tRNA(Glu) + Diphosphate + AMP (R05578, EC 6.1.1.17). Catalysed by glutamyl-tRNA synthetase: methR_P2275.
- L-Serine => L-Seryl-tRNA(Sec). ATP + L-Serine + tRNA(Sec) <=> AMP + Diphosphate + L-Seryl-tRNA(Sec) (R08218, EC 6.1.1.11). Catalysed by seryl-tRNA synthetase: methR_P2279.

[Other genes on the map]
- methR_P0485: tRNA-Ala [K14218]
- methR_P3339: tRNA-Ala [K14218]
- methR_P3660: tRNA-Ala [K14218]
- methR_P2274: tRNA-Ala [K14218]
- methR_P2201: tRNA-Arg [K14219]
- methR_P2927: tRNA-Arg [K14219]
- methR_P3797: tRNA-Arg [K14219]
- methR_P2926: tRNA-Asn [K14220]
- methR_P3260: tRNA-Asp [K14221]
- methR_P3508: tRNA-Gln [K14223]
- methR_P2272: tRNA-Glu [K14224]
- methR_P2273: tRNA-Glu [K14224]
- methR_P0982: tRNA-Gly [K14225]
- methR_P3503: tRNA-Gly [K14225]
- methR_P0984: tRNA-Gly [K14225]
- methR_P2200: tRNA-His [K14226]
- methR_P0484: tRNA-Ile [K14227]
- methR_P3340: tRNA-Ile [K14227]
- methR_P3661: tRNA-Ile [K14227]
- methR_P0474: tRNA-Leu [K14228]
- methR_P2835: tRNA-Lys [K14229]
- methR_P0649: tRNA-Met [K14230]
- methR_P3352: tRNA-Met [K14230]
- methR_P2747: tRNA-Phe [K14231]
- methR_P0218: tRNA-Pro [K14232]
- methR_P2202: tRNA-Pro [K14232]
- methR_P2928: tRNA-Ser [K14233]
- methR_P3502: tRNA-Thr [K14234]
- methR_P2819: tRNA-Thr [K14234]
- methR_P2820: tRNA-Thr [K14234]
- methR_P3500: tRNA-Trp [K14235]
- methR_P3504: tRNA-Tyr [K14236]
- methR_P3261: tRNA-Val [K14237]
- methR_P1513: tRNA-Val [K14237]
